Menaquinone biosynthesis in Neisseria animalis

Class: Quinol/quinone metabolism. Proteins placed by automatic annotation (unreviewed entries).

Sub-pathway: menaquinol from 1,4-dihydroxy-2-naphthoate
Step 2 of 2: demethylmenaquinone methyltransferase (EC 2.1.1.163); 2-methoxy-6-polyprenyl-1,4-benzoquinol methylase (EC 2.1.1.201). Genes: ubiE (D0T90_00605, A0A5P3MQ51)
  a 2-demethylmenaquinol + S-adenosyl-L-methionine = a menaquinol + S-adenosyl-L-homocysteine + H(+) [RHEA:42640]
  a 2-methoxy-6-(all-trans-polyprenyl)benzene-1,4-diol + S-adenosyl-L-methionine = a 5-methoxy-2-methyl-3-(all-trans-polyprenyl)benzene-1,4-diol + S-adenosyl-L-homocysteine + H(+) [RHEA:28286]
